A KEGG organism pathway
Organism: Clostridium pasteurianum DSM 525 = ATCC 6013 (Prokaryotes > Bacteria > Clostridia > Clostridium)
Genes are placed on KEGG's reference pathway by orthology. The organism may not use every step.

## Reactions
- L-Tyrosine <=> 3-(4-Hydroxyphenyl)pyruvate. L-Tyrosine + 2-Oxoglutarate <=> 3-(4-Hydroxyphenyl)pyruvate + L-Glutamate (R00734, EC 2.6.1.1, 2.6.1.9). Catalysed by aspartate aminotransferase: CPAST_c20210; histidinol-phosphate aminotransferase: hisC1 (CPAST_c32640), hisC2 (CPAST_c33620); aspartate aminotransferase: CPAST_c29510.
- Prephenate => 3-(4-Hydroxyphenyl)pyruvate. Prephenate + NAD+ <=> 3-(4-Hydroxyphenyl)pyruvate + CO2 + NADH + H+ (R01728, EC 1.3.1.12). Catalysed by prephenate dehydrogenase: tyrA (CPAST_c38320).

This pathway is Novobiocin biosynthesis - Clostridium pasteurianum DSM 525 = ATCC 6013.
KEGG pathway cpae00401
Class: Metabolism > Biosynthesis of other secondary metabolites
